# ABC transporters - Polaribacter haliotis
KEGG pathway phal02010
Organism: Polaribacter haliotis (Prokaryotes > Bacteria > Bacteroidota > Polaribacter)
The steps and any description are KEGG's general ones. This genome's genes are matched to them by orthology.
Class: Environmental Information Processing > Membrane transport

The ATP-binding cassette (ABC) transporters form one of the largest known protein families, and are widespread in bacteria, archaea, and eukaryotes. They couple ATP hydrolysis to active transport of a wide variety of substrates such as ions, sugars, lipids, sterols, peptides, proteins, and drugs. The structure of a prokaryotic ABC transporter usually consists of three components; typically two integral membrane proteins each having six transmembrane segments, two peripheral proteins that bind and hydrolyze ATP, and a periplasmic (or lipoprotein) substrate-binding protein. Many of the genes for the three components form operons as in fact observed in many bacterial and archaeal genomes. On the other hand, in a typical eukaryotic ABC transporter, the membrane spanning protein and the ATP-binding protein are fused, forming a multi-domain protein with the membrane-spanning domain (MSD) and the nucleotide-binding domain (NBD).

Interactions and regulation (reference wiring, genes placed by orthology)
  Lipopolysaccharide is linked to H9I45_03515 [wzm] (relation type not given).
  Molybdate is linked to H9I45_03690 [modF] (relation type not given).
  Lipoprotein is linked to the complex of H9I45_04030 [lolD] + H9I45_04445 [lolC_E_F]/H9I45_09725 [lolC_E_F] (relation type not given).
  Lipopolysaccharide is linked to the complex of lptB + H9I45_00400 [lptG] + H9I45_04090 [lptF] (relation type not given).
  Phospholipid is linked to the complex of H9I45_07290 [mlaF] + H9I45_07295 [mlaE] + H9I45_15625 [mlaD] (relation type not given).

Genes
  H9I45_03690: ATP-binding cassette domain-containing protein [K05776]
  H9I45_15625: MCE family protein [K02067]
  H9I45_07295: ABC transporter permease [K02066]
  H9I45_07290: ATP-binding cassette domain-containing protein [K02065]
  H9I45_03515: ABC transporter permease [K09690]
  H9I45_04445: ABC transporter permease [K09808]
  H9I45_09725: ABC transporter permease [K09808]
  H9I45_04030: ABC transporter ATP-binding protein [K09810; EC 7.6.2.-]
  H9I45_04090: LptF/LptG family permease [K07091]
  H9I45_00400: LptF/LptG family permease [K11720]
  lptB (H9I45_03315): LPS export ABC transporter ATP-binding protein [K06861; EC 7.5.2.5]
  H9I45_12525: FtsX-like permease family protein [K09811]
  H9I45_14140: ATP-binding cassette domain-containing protein [K09812]
  H9I45_04680: ABC transporter ATP-binding protein [K11085; EC 7.5.2.6]
  H9I45_03965: ABC transporter ATP-binding protein [K18889]
  H9I45_14555: ABC transporter ATP-binding protein [K18890]
